L-tryptophan biosynthesis in Virgibacillus chiguensis

Class: Amino-acid biosynthesis. Proteins placed by automatic annotation (unreviewed entries).

Sub-pathway: L-tryptophan from chorismate
Step 1 of 5: anthranilate synthase (EC 4.1.3.27). Genes: trpE (SAMN05421807_10460, A0A1M5QC25)
  chorismate + L-glutamine = anthranilate + pyruvate + L-glutamate + H(+) [RHEA:21732]
Step 2 of 5: anthranilate phosphoribosyltransferase (EC 2.4.2.18). Genes: trpD (SAMN05421807_10458, A0A1M5QC00)
  N-(5-phospho-beta-D-ribosyl)anthranilate + diphosphate = 5-phospho-alpha-D-ribose 1-diphosphate + anthranilate [RHEA:11768]
Step 3 of 5: phosphoribosylanthranilate isomerase (EC 5.3.1.24). Genes: trpF (SAMN05421807_10456, A0A1M5QB24)
  N-(5-phospho-beta-D-ribosyl)anthranilate = 1-(2-carboxyphenylamino)-1-deoxy-D-ribulose 5-phosphate [RHEA:21540]
Step 4 of 5: indole-3-glycerol-phosphate synthase (EC 4.1.1.48). Genes: trpC (SAMN05421807_10457, A0A1M5QBS1)
  1-(2-carboxyphenylamino)-1-deoxy-D-ribulose 5-phosphate + H(+) = (1S,2R)-1-C-(indol-3-yl)glycerol 3-phosphate + CO2 + H2O [RHEA:23476]
Step 5 of 5: tryptophan synthase (EC 4.2.1.20). Genes: trpB (SAMN05421807_10455, A0A1M5QB61), trpA (SAMN05421807_10454, A0A1M5QBU4)
  (1S,2R)-1-C-(indol-3-yl)glycerol 3-phosphate + L-serine = D-glyceraldehyde 3-phosphate + L-tryptophan + H2O [RHEA:10532]
